One subsystem of EMBL GEMs Blastococcus saxobsidens DD2, a genome-scale metabolic model of Blastococcus saxobsidens DD2: 4 reactions and 3 genes.
The model file names no subsystems; reactions are grouped by the subsystem or pathway that their identifiers have in BiGG, VMH, KEGG or MetaCyc, so a group may be only a fragment of its pathway.

1. DCTP deaminase, EC 3.5.4.13
   CTP + H+ + H2O → Ammonium + UTP  (cytosol)
   Genes: WP_014378350.1

2. Pyrimidine-nucleoside phosphorylase (cytosine), EC 2.4.2.2
   Cytosine + Alpha-D-Ribose 1-phosphate → Cytidine + Phosphate  (cytosol)

3. ITP:cytidine 5'-phosphotransferase, EC 2.7.1.48
   Cytidine + ITP → CMP + H+ + IDP  (cytosol)
   Genes: WP_014376212.1 or WP_083878013.1

4. Uridine kinase (ITP:Uridine), EC 2.7.1.48
   ITP + Uridine → H+ + IDP + UMP  (cytosol)
   Genes: WP_014376212.1 or WP_083878013.1

Subsystem: Pyrimidine metabolism